One subsystem of 2607663.3 (emmamglass/ProbioticsAndWomensHealth), a genome-scale metabolic model of Yersinia canariae: 31 reactions and 39 genes.
The model file names no subsystems; reactions are grouped by the subsystem or pathway that their identifiers have in BiGG, VMH, KEGG or MetaCyc, so a group may be only a fragment of its pathway.
The model names genes by KEGG entries, such as noc:Noc_2232. These are probably homologs, not this organism's own genes.

1. S-Adenosyl-L-Methione:Demethylmenaquinone Methyltransferase, EC 2.1.1.163
   2dmmq7 + S-Adenosyl-L-methionine <-> mql7 + S-Adenosyl-homocysteine + H+  (cytosol)
   Genes: noc:Noc_2232 or lng:BSQ50_10770 or yca:F0T03_01305

2. R05614, EC 2.1.1.64
   S-Adenosyl-L-methionine + 2-Octaprenyl-3-methyl-5-hydroxy-6-methoxy-1,4-benzoquinone <-> S-Adenosyl-homocysteine + Ubiquinone-8 + 3 H+  (cytosol)
   Genes: sphm:G432_17560 or pof:GS400_01535 or kot:EH164_07310 or dcb:C3Y92_02470 or mpk:VL20_768 or yca:F0T03_07850

3. S-Adenosyl-L-Methionine:3-(All-Trans-Octaprenyl)Benzene-1,2-Diol 2-O-Methyltransferase, EC 2.1.1.222
   2-Octaprenyl-6-hydroxyphenol + S-Adenosyl-L-methionine <-> 2-Octaprenyl-6-methoxyphenol + S-Adenosyl-homocysteine + H+  (cytosol)
   Genes: sphm:G432_17560 or pof:GS400_01535 or kot:EH164_07310 or dcb:C3Y92_02470 or mpk:VL20_768 or yca:F0T03_07850

4. S-Adenosyl-L-Methionine:3-Polyprenylcatechol 1-O-Methyltransferase;, EC 2.1.1.-, 2.1.1.222
   3-Polyprenylcatechol + S-Adenosyl-L-methionine <-> 2-Polyprenyl-6-methoxyphenol + S-Adenosyl-homocysteine + H+  (cytosol)
   Genes: sphm:G432_17560 or pof:GS400_01535 or kot:EH164_07310 or dcb:C3Y92_02470 or mpk:VL20_768 or yca:F0T03_07850

5. R08781, EC 2.1.1.114, 2.1.1.64
   2-Polyprenyl-3-methyl-5-hydroxy-6-methoxy-1,4-benzoquinone + S-Adenosyl-L-methionine <-> Q + S-Adenosyl-homocysteine  (cytosol)
   Genes: sphm:G432_17560 or pof:GS400_01535 or kot:EH164_07310 or dcb:C3Y92_02470 or mpk:VL20_768 or yca:F0T03_07850

6. R08774, EC 2.1.1.201
   2-Polyprenyl-6-methoxy-1,4-benzoquinone + S-Adenosyl-L-methionine <-> 2-Polyprenyl-3-methyl-6-methoxy-1,4-benzoquinone + S-Adenosyl-homocysteine + H+  (cytosol)
   Genes: noc:Noc_2232 or lng:BSQ50_10770 or yca:F0T03_01305

7. S-adenosyl-L-methione:demethylmenaquinol methyltransferase, EC 2.1.1.163
   Demethylmenaquinol + S-Adenosyl-L-methionine <-> Menaquinol + S-Adenosyl-homocysteine + H+  (cytosol)
   Genes: noc:Noc_2232 or lng:BSQ50_10770 or yca:F0T03_01305

8. Nadh:Menaquinone Oxidoreductase, EC 1.6.5.2
   NADH + H+ + mql7 <-> NAD + Menaquinol  (cytosol)
   Genes: meth:MBMB1_1731 or esj:SJ05684_b55300 or dgi:Desgi_2643 or dat:HRM2_16600 or rsp:RSP_3025 or yca:F0T03_09350 or yca:F0T03_12965

9. R08775, EC 1.14.13.-
   NADPH + O2 + 2-Polyprenyl-3-methyl-6-methoxy-1,4-benzoquinone <-> 2-Polyprenyl-3-methyl-5-hydroxy-6-methoxy-1,4-benzoquinone + H2O + NADP  (cytosol)
   Genes: yca:F0T03_15585

10. R08773, EC 1.14.13.-
   O2 + 2-Polyprenyl-6-methoxyphenol <-> 2-Polyprenyl-6-methoxy-1,4-benzoquinone + H2O  (cytosol)
   Genes: yca:F0T03_17575

11. rxn03397_c, EC 2.1.1.201
   2-Octaprenyl-6-methoxy-1,4-benzoquinone + S-Adenosyl-L-methionine -> 2-Octaprenyl-3-methyl-6-methoxy-1,4-benzoquinone + S-Adenosyl-homocysteine + H+  (cytosol)
   Genes: noc:Noc_2232 or lng:BSQ50_10770 or yca:F0T03_01305

12. 2-Octaprenyl-3-Methyl-6-Methoxy-1,4-Benzoquinone ,Nadph2:Oxygen Oxidoreductase, EC 1.14.13.-
   NADPH + O2 + 3 H+ + 2-Octaprenyl-3-methyl-6-methoxy-1,4-benzoquinone -> 2-Octaprenyl-3-methyl-5-hydroxy-6-methoxy-1,4-benzoquinone + H2O + NADP  (cytosol)
   Genes: yca:F0T03_15585

13. rxn03394, EC 1.14.13.-
   2-Octaprenylphenol + NADPH + O2 + H+ -> 2-Octaprenyl-6-hydroxyphenol + H2O + NADP  (cytosol)
   Genes: yca:F0T03_17570

14. 2-polyprenylphenol,NADPH:oxygen oxidoreductase (6-hydroxylating)
   2-Polyprenylphenol + NADPH + O2 + H+ <-> H2O + NADP + 3-Polyprenylcatechol  (cytosol)
   Genes: yca:F0T03_17570

15. Tyrosine Transaminase, EC 2.6.1.1, 2.6.1.5, 2.6.1.57
   L-Tyrosine + 2-Oxoglutarate <-> p-hydroxyphenylpyruvate + L-Glutamate  (cytosol)
   Genes: yca:F0T03_08625 or cku:UL82_00420 or yca:F0T03_19805 or yca:F0T03_14175

16. 4-Hydroxybenzoyl-CoA hydrolase, EC 3.1.2.23
   4-Hydroxybenzoyl-CoA + H2O -> CoA + H+ + 4-Hydroxybenzoate  (cytosol)
   Genes: axo:NH44784_015901 or hja:BST95_18820

17. All-Trans-Octaprenyl-Diphosphate:4-Hydroxybenzoate 3-Octaprenyltransferase, EC 2.5.1.-, 2.5.1.39
   4-Hydroxybenzoate + Farnesylfarnesylgeraniol -> 3-Octaprenyl-4-hydroxybenzoate + PPi + H+  (cytosol)
   Genes: yca:F0T03_19870

18. Polyisopentenylpyrolinate:4-hydroxybenzoate nonaprenyltransferase, EC 2.5.1.-, 2.5.1.39
   Polyprenyl diphosphate + 4-Hydroxybenzoate <-> 4-Hydroxy-3-polyprenylbenzoate + PPi + H+  (cytosol)
   Genes: yca:F0T03_19870

19. 4-hydroxy-3-polyprenylbenzoate carboxy-lyase, EC 4.1.1.-
   CO2 + 2-Polyprenylphenol <-> H+ + 4-Hydroxy-3-polyprenylbenzoate  (cytosol)
   Genes: yep:YE105_C0266 or yca:F0T03_07535

20. Menf, EC 5.4.4.2, 5.4.99.6
   Chorismate <-> Isochorismate  (cytosol)
   Genes: yca:F0T03_07780 or yca:F0T03_18500

21. Sephchc Synthase, EC 2.2.1.9
   Isochorismate + 2-Oxoglutarate + H+ -> 2-Succinyl-5-enolpyruvyl-6-hydroxy-3-cyclohexene-1-carboxylate + CO2  (cytosol)
   Genes: yca:F0T03_07785

22. 5-Enolpyruvoyl-6-Hydroxy-2-Succinylcyclohex-3-Ene-1-Carboxylate Pyruvate-Lyase [(1R,6R)-6-Hydroxy-2-Succinylcyclohexa-2,4-Diene-1-Carboxylate-Forming], EC 4.2.99.20
   2-Succinyl-5-enolpyruvyl-6-hydroxy-3-cyclohexene-1-carboxylate -> Pyruvate + SHCHC  (cytosol)
   Genes: yca:F0T03_07790

23. (1R,6R)-6-hydroxy-2-succinylcyclohexa-2,4-diene-1-carboxylate hydrolyase (2-succinylbenzoate-forming), EC 4.2.1.113
   SHCHC -> Succinylbenzoate + H2O  (cytosol)
   Genes: yca:F0T03_07800

24. O-Succinylbenzoate:CoA ligase (AMP-forming), EC 6.2.1.26
   Succinylbenzoate + ATP + CoA -> Succinylbenzoyl-CoA + PPi + AMP + H+  (cytosol)
   Genes: yca:F0T03_07805

25. Naphthoate Synthase, EC 4.1.3.36
   H+ + Succinylbenzoyl-CoA <-> H2O + 1,4-Dihydroxy-2-naphthoyl-CoA  (cytosol)
   Genes: yca:F0T03_07795

26. 1,4-dihydroxy-2-naphthoyl-CoA hydrolase, EC 3.1.2.28
   1,4-Dihydroxy-2-naphthoyl-CoA + H2O -> 1-4-Dihydroxy-2-naphthoate + CoA + H+  (cytosol)
   Genes: yca:F0T03_10170

27. rxn04673, EC 2.5.1.-
   Phytyl diphosphate + 1-4-Dihydroxy-2-naphthoate -> Demethylphylloquinone + CO2 + PPi + 2 H+  (cytosol)
   Genes: yca:F0T03_00530

28. rxn04674, EC 2.1.1.163
   Demethylphylloquinone + S-Adenosyl-L-methionine -> Vitamin K1 + S-Adenosyl-homocysteine + H+  (cytosol)
   Genes: noc:Noc_2232 or lng:BSQ50_10770 or yca:F0T03_01305

29. chorismate pyruvate-lyase (4-hydroxybenzoate-forming), EC 4.1.3.40
   Chorismate -> Pyruvate + 4-Hydroxybenzoate  (cytosol)
   Genes: yca:F0T03_19875

30. RXN-2562, EC 2.1.1.95
   delta-Tocopherol + S-Adenosyl-L-methionine -> beta-Tocopherol + S-Adenosyl-homocysteine + H+  (cytosol)
   Genes: moc:BB934_00915

31. S-adenosyl-L-methionine:gamma-tocopherol 5-O-methyltransferase, EC 2.1.1.95
   gamma-Tocopherol + S-Adenosyl-L-methionine -> Vitamin E + S-Adenosyl-homocysteine + H+  (cytosol)
   Genes: moc:BB934_00915

Subsystem: Ubiquinone and other terpenoid-quinone biosynthesis